Organism: Moorella thermoacetica DSM 2955, genome GCF_001267435.1 (Clostridia); 2 of 3 orthologous groups of one pathway present.

- LipA, Lipoate synthase (COG0320; EC 2.8.1.8): MOTHA_RS09065 (WP_011393263.1, 296 aa)
  [[Fe-S] cluster scaffold protein carrying a second [4Fe-4S](2+) cluster] + N(6)-octanoyl-L-lysyl-[protein] + 2 oxidized [2Fe-2S]-[ferredoxin] + 2 S-adenosyl-L-methionine + 4 H(+) = [[Fe-S] cluster scaffold protein] + N(6)-[(R)-dihydrolipoyl]-L-lysyl-[protein] + 4 Fe(3+) + 2 hydrogen sulfide + 2 5'-deoxyadenosine + 2 L-methionine + 2 reduced [2Fe-2S]-[ferredoxin]
- LplA, Lipoate-protein ligase A (COG0095; EC 6.3.1.20): MOTHA_RS02340 (WP_011391981.1, 530 aa), MOTHA_RS10010 (WP_011393437.1, 273 aa)
  L-lysyl-[lipoyl-carrier protein] + (R)-lipoate + ATP = N(6)-[(R)-lipoyl]-L-lysyl-[lipoyl-carrier protein] + AMP + diphosphate + H(+)
Not found in this genome: LipB (COG0321)

Pathway or system: Lipoate biosynthesis.
